One subsystem of 198815.4 (emmamglass/ProbioticsAndWomensHealth), a genome-scale metabolic model of Vibrio superstes: 22 reactions and 28 genes.
The model file names no subsystems; reactions are grouped by the subsystem or pathway that their identifiers have in BiGG, VMH, KEGG or MetaCyc, so a group may be only a fragment of its pathway.
Gene identifiers with a prefix, such as vbr:A6E01_09465, appear to be sequence matches in KEGG and can belong to other species.

1. Protein-N(pai)-phosphohistidine:sugar N(pai)-phosphotransferase, EC 2.7.1.69
   N-Acetylmuramate + Protein N-pros-phosphohistidine <-> Protein histidine + 2-acetamido-3-O-[(1R)-1-carboxylatoethyl]-2-deoxy-6-O-phosphonato-beta-D-glucopyranose  (cytosol)
   Genes: vbr:A6E01_09465

2. Protein-N(pai)-phosphohistidine:sugar N(pai)-phosphotransferase, EC 2.7.1.69
   N-Acetyl-beta-D-glucosamine + Protein N-pros-phosphohistidine <-> N-Acetyl-D-glucosamine 6-phosphate + Protein histidine  (cytosol)
   Genes: vbr:A6E01_09325

3. N-Acetyl-D-glucosamine-6-phosphate amidohydrolase, EC 3.5.1.25
   N-Acetyl-D-glucosamine 6-phosphate + H2O <-> Acetate + D-Glucosamine phosphate  (cytosol)
   Genes: vbr:A6E01_09335 or lrh:LGG_01862

4. D-Glucosamine-6-Phosphate Aminohydrolase (Ketol Isomerizing), EC 3.5.99.6
   H2O + D-Glucosamine phosphate <-> NH3 + 6-O-phosphonato-beta-D-fructofuranose  (cytosol)
   Genes: vbr:A6E01_09330 or vbr:A6E01_11215

5. Phosphoglucosamine Mutase, EC 5.4.2.10
   D-Glucosamine phosphate <-> D-Glucosamine1-phosphate  (cytosol)
   Genes: vbr:A6E01_10350

6. Glucosamine-1-Phosphate N-Acetyltransferase, EC 2.3.1.157
   D-Glucosamine1-phosphate + Acetyl-CoA -> CoA + H+ + N-Acetyl-D-glucosamine1-phosphate  (cytosol)
   Genes: vbr:A6E01_00115

7. Udp-N-Acetylglucosamine Diphosphorylase, EC 2.7.7.23
   N-Acetyl-D-glucosamine1-phosphate + UTP <-> PPi + UDP-N-acetylglucosamine  (cytosol)
   Genes: vbr:A6E01_00115

8. Udp-N-Acetylglucosamine Hydro-Lyase (Inverting; Udp-2-Acetamido-2,6-Dideoxy-Beta-L-Arabino-Hexos-4-Ulose-Forming), EC 4.2.1.115
   UDP-N-acetylglucosamine -> UDP-2-acetamido-2,6-dideoxy-beta-L-arabino-4-hexulose + H2O  (cytosol)
   Genes: mib:UY43_C0001G0711 or pbw:D172_015325

9. Udp-4-Amino-4,6-Dideoxy-N-Acetyl-Beta-L-Altrosamine:2-Oxoglutarate Aminotransferase, EC 2.6.1.92
   UDP-2-acetamido-4-amino-2,4,6-trideoxy-beta-L-altrose + 2-Oxoglutarate <-> L-Glutamate + UDP-2-acetamido-2,6-dideoxy-beta-L-arabino-4-hexulose  (cytosol)
   Genes: tid:Thein_0446

10. Phosphoenolpyruvate:Udp-N-Acetyl-D-Glucosamine 1-Carboxyvinyl-Transferase, EC 2.5.1.7
   UDP-N-acetylglucosamine + Phosphoenolpyruvate -> UDP-N-acetylglucosamine enolpyruvate + Phosphate  (cytosol)
   Genes: vbr:A6E01_11380 or mpli:E1742_16830

11. UDP-N-acetylmuramate:NADP+ oxidoreductase, EC 1.1.1.158, 1.3.1.98
   NADP + UDP-MurNAc <-> UDP-N-acetylglucosamine enolpyruvate + NADPH + H+  (cytosol)
   Genes: vbr:A6E01_12480

12. UDP-N-acetylmuramate:NADP+ oxidoreductase, EC 1.1.1.158, 1.3.1.98
   UDP-MurNAc + NAD <-> NADH + H+ + UDP-N-acetylglucosamine enolpyruvate  (cytosol)
   Genes: vbr:A6E01_12480

13. N-Acetylmuramate 6-Phosphate Hydro-Lyase (N-Acetyl-D-Glucosamine 6-Phosphate Forming), EC 4.2.1.126
   2-acetamido-3-O-[(1R)-1-carboxylatoethyl]-2-deoxy-6-O-phosphonato-beta-D-glucopyranose + H2O <-> D-Lactate + N-Acetyl-D-glucosamine 6-phosphate  (cytosol)
   Genes: vbr:A6E01_02380

14. Atp:N-Acetyl-D-Glucosamine 6-Phosphotransferase, EC 2.7.1.59
   ATP + N-Acetyl-beta-D-glucosamine <-> ADP + H+ + N-Acetyl-D-glucosamine 6-phosphate  (cytosol)
   Genes: vbr:A6E01_06470

15. N-Acetyl-D-glucosamine 6-phosphate 2-epimerase, EC 5.1.3.9
   N-Acetyl-D-glucosamine 6-phosphate <-> N-Acetylmannosamine 6-phosphate  (cytosol)
   Genes: sale:EPH95_14850

16. Udp-4-Deoxy-4-Formamido-L-Arabinose:Undecaprenyl-Phosphate 4-Deoxy-4-Formamido-L-Arabinosyltransferase, EC 2.4.2.-, 2.7.8.30
   UDP-L-Ara4FN + H+ + Undecaprenylphosphate <-> Undecaprenyl phosphate alpha-L-Ara4FN + UDP  (cytosol)
   Genes: pagg:AL522_03080 or pym:AK972_2831

17. CDP-4-dehydro-3,6-dideoxy-D-glucose:NAD+ 3-oxydoreductase, EC 1.17.1.1
   CDP-4-dehydro-3,6-dideoxy-D-glucose + H2O + NAD <-> CDP-4-dehydro-6-deoxy-D-glucose + NADH + H+  (cytosol)
   Genes: tgr:Tgr7_0025

18. CDP-4-dehydro-3,6-dideoxy-D-glucose:NADP+ 3-oxydoreductase, EC 1.17.1.1
   H2O + NADP + CDP-4-dehydro-3,6-dideoxy-D-glucose <-> NADPH + H+ + CDP-4-dehydro-6-deoxy-D-glucose  (cytosol)
   Genes: tgr:Tgr7_0025

19. chitobiose N-acetylglucosaminohydrolase, EC 3.2.1.52
   Chitobiose + H2O <-> 2 N-Acetyl-beta-D-glucosamine  (cytosol)
   Genes: aak:AA2016_0161 or aaxa:NCTC10138_00181 or vbr:A6E01_03615 or vbr:A6E01_10475 or vbr:A6E01_02390

20. UDP-2,4-bis(acetamido)-2,4,6-trideoxy-beta-L-altropyranose hydrolase, EC 3.6.1.57
   UDP-2,4-bis(acetamido)-2,4,6-trideoxy-beta-L-altropyranose + H2O <-> 2,4-Bis(acetamido)-2,4,6-trideoxy-beta-L-altropyranose + UDP  (cytosol)
   Genes: mvs:MVIS_3751

21. phosphoenolpyruvate:2,4-bis(acetylamino)-2,4,6-trideoxy-beta-L-altropyranose transferase (phosphate-hydrolysing, 2,7-acetylamino-transfering, 2-carboxy-2-oxoethyl-forming), EC 2.5.1.97
   2,4-Bis(acetamido)-2,4,6-trideoxy-beta-L-altropyranose + H2O + Phosphoenolpyruvate -> 5,7-Bis(acetylamino)-3,5,7,9-tetradeoxy-L-glycero-alpha-L-manno-2-nonulopyranosonic acid + Phosphate  (cytosol)
   Genes: aff:H3L97_09950

22. CTP:pseudaminate cytidylyltransferase, EC 2.7.7.81
   CTP + 5,7-Bis(acetylamino)-3,5,7,9-tetradeoxy-L-glycero-alpha-L-manno-2-nonulopyranosonic acid -> CMP-5,7-diacetamido-3,5,7,9-tetradeoxy-L-glycero-alpha-L-manno-non-2-ulopyranosonate + PPi + H+  (cytosol)
   Genes: vcc:FAZ90_14245

Subsystem: Amino sugar and nucleotide sugar metabolism